Lipopolysaccharide biosynthesis in Marinobacterium mangrovicola

Class: Bacterial outer membrane biogenesis. Proteins placed by automatic annotation (unreviewed entries).

Member: 3-deoxy-8-phosphooctulonate synthase (EC 2.5.1.55). Genes: kdsA (CLV83_3523, A0A4R1G8Z9)
  D-arabinose 5-phosphate + phosphoenolpyruvate + H2O = 3-deoxy-alpha-D-manno-2-octulosonate-8-phosphate + phosphate [RHEA:14053]
Member: Kdo2-lipid IVA acyltransferase (EC 2.3.1.241). Genes: lpxL (CLV83_0047, A0A4V2PGE2)
  an alpha-Kdo-(2->4)-alpha-Kdo-(2->6)-lipid IVA + a fatty acyl-[ACP] = an alpha-Kdo-(2->4)-alpha-Kdo-(2->6)-(acyl)-lipid IVA + holo-[ACP] [RHEA:69396]
